Glyoxylate cycle in Streptacidiphilus pinicola

Class: Carbohydrate metabolism. Proteins placed by automatic annotation (unreviewed entries).

Sub-pathway: (S)-malate from isocitrate
Step 2 of 2: malate synthase (EC 2.3.3.9). Genes: aceB (DN069_28605, A0A2X0J4K1)
  glyoxylate + acetyl-CoA + H2O = (S)-malate + CoA + H(+) [RHEA:18181]
